Pathway: Xylene degradation - Streptomyces spectabilis
KEGG pathway sspb00622
Organism: Streptomyces spectabilis (Prokaryotes > Bacteria > Actinomycetota > Streptomyces)
The steps and any description are KEGG's general ones. This genome's genes are matched to them by orthology.
Class: Metabolism > Xenobiotics biodegradation and metabolism

## Reactions
  p-Tolualdehyde => Toluate. p-Tolualdehyde + NADP+ + H2O <=> Toluate + NADPH + H+ (R05289, EC 1.2.1.28). Catalysed by benzaldehyde dehydrogenase (NAD): CP982_05675.
  2-Methylbenzaldehyde => o-Toluate. 2-Methylbenzaldehyde + NADP+ + H2O <=> o-Toluate + NADPH + H+ (R05663, EC 1.2.1.28). Catalysed by benzaldehyde dehydrogenase (NAD): CP982_05675.
  3-Methylbenzaldehyde => m-Methylbenzoate. 3-Methylbenzaldehyde + NADP+ + H2O <=> m-Methylbenzoate + NADPH + H+ (R05664, EC 1.2.1.28). Catalysed by benzaldehyde dehydrogenase (NAD): CP982_05675.
  2-Hydroxy-5-methyl-cis,cis-muconate <=> 2-Oxo-5-methyl-cis-muconate (R05389, EC 5.3.2.6). Catalysed by 4-oxalocrotonate tautomerase: CP982_32450.
